A KEGG organism pathway
Organism: Tetraodon nigroviridis (spotted green pufferfish) (Eukaryotes > Animals > Fishes > other Teleostei)
The steps and any description are KEGG's general ones. This genome's genes are matched to them by orthology.
Only part of this genome's gene assignments is listed here.

Reactions
* 1-Methylxanthine => 1-Methyluric acid. 1-Methylxanthine + H2O + Oxygen <=> 1-Methyluric acid + Hydrogen peroxide (R07942, EC 1.17.3.2). Catalysed by xanthine dehydrogenase/oxidase: GSTEN00012569G001.
* 1,3,7-Trimethyluric acid => 3,6,8-Trimethylallantoin. 1,3,7-Trimethyluric acid + Oxygen + 2 H2O <=> 3,6,8-Trimethylallantoin + CO2 + Hydrogen peroxide (R07981, EC 1.7.3.3). Catalysed by urate oxidase: GSTEN00022862G001.
* 1,7-Dimethylxanthine => 1,7-Dimethyluric acid. 1,7-Dimethylxanthine + Oxygen + H2O <=> 1,7-Dimethyluric acid + Hydrogen peroxide (R07977, EC 1.17.3.2). Catalysed by xanthine dehydrogenase/oxidase: GSTEN00012569G001.
* Theobromine => 3,7-Dimethyluric acid. Theobromine + H2O + Oxygen <=> 3,7-Dimethyluric acid + Hydrogen peroxide (R07978, EC 1.17.3.2). Catalysed by xanthine dehydrogenase/oxidase: GSTEN00012569G001.
* 7-Methylxanthine => 7-Methyluric acid. 7-Methylxanthine + Oxygen + H2O <=> 7-Methyluric acid + Hydrogen peroxide (R07979, EC 1.17.3.2). Catalysed by xanthine dehydrogenase/oxidase: GSTEN00012569G001.

The pathway described above: Caffeine metabolism - Tetraodon nigroviridis (spotted green pufferfish)
KEGG pathway tng00232
Class: Metabolism > Biosynthesis of other secondary metabolites
